Organism: Saonia flava. Proteins placed by automatic annotation (unreviewed entries).

Other members. Genes: GGR42_001964 (A0A846QY01)

Pathway: UDP-alpha-D-xylose biosynthesis (nucleotide-sugar biosynthesis) in Saonia flava.
